Target: Anxa13
Organism: Mus musculus (translated from human by orthology)
Evidence: text mining, prediction, high-throughput screens or automatic expansion of pathway diagrams; not curated as such by hand
Identifier: Q99JG3
Protein name: Annexin A13

Text-mined or predicted regulation:
1. Stat1 regulates transcription of Anxa13 [PAZAR, DoRothEA confidence D; PMID 17558387]
2. Transcription factors without a cited paper, each regulates transcription of Anxa13: Cebpa, Ctcf, Esr1, Fos, Foxa1, Gata2, Hnf4a, Mitf, Tfap2c [PAZAR, DoRothEA confidence D]; E2f1 [RegNetwork, TRED, DoRothEA confidence D]; Sox10 [ReMap, DoRothEA confidence D]